Amino Acid Metabolism in Patulibacter minatonensis DSM 18081
Subsystem of EMBL GEMs Patulibacter minatonensis DSM 18081, a genome-scale metabolic model of Patulibacter minatonensis DSM 18081. It holds 7 reactions and 5 genes.
The model file names no subsystems; reactions are grouped by the subsystem or pathway that their identifiers have in BiGG, VMH, KEGG or MetaCyc, so a group may be only a fragment of its pathway.

reaction | equation | compartment | EC | gene rule | PMID
ALAD_L: L-alanine dehydrogenase | L-Alanine + H2O + NAD+ -> H+ + NADH + Ammonium + Pyruvate | cytosol | 1.4.1.1 | WP_026910939.1 | -
CITMS: Citramalate synthase | Acetyl-CoA + H2O + Pyruvate -> CoA + H+ + Citramalate | cytosol | - | WP_026912223.1 | -
CITCIa: Citramalate dehydratase | Citramalate <-> H2O + Citraconate | cytosol | - | - | -
CITCIb: 3-methylmalate hydratase | H2O + Citraconate <-> D-erythro-3-Methylmalate | cytosol | 4.2.1.35 | - | -
3MMD: 3-methylmalate dehydrogenase | NAD+ + D-erythro-3-Methylmalate -> H+ + NADH + 2-methyl-3-oxosuccinate | cytosol | 1.1.1 | WP_026912232.1 | -
MOSDC: 2-methyl-3-oxosuccinate decarboxylation | H+ + 2-methyl-3-oxosuccinate -> 2-Oxobutanoate + CO2 | cytosol | 4.1.1.3 | none (spontaneous) | -
ORNTAC: Ornithine transacetylase | N2-Acetyl-L-ornithine + L-Glutamate <-> N-Acetyl-L-glutamate + Ornithine | cytosol | 2.3.1.35 | WP_026912564.1 or WP_051472109.1 | -